A KEGG organism pathway
Organism: Rhodococcus sp. 008 (Prokaryotes > Bacteria > Actinomycetota > Rhodococcus)
Genes are placed on KEGG's reference pathway by orthology. The organism may not use every step.

Genes
AOT96_02165: 5-formyltetrahydrofolate cyclo-ligase [K01934; EC 6.3.3.2]
AOT96_02520: dihydrofolate reductase [K00287; EC 1.5.1.3]
AOT96_01415: serine hydroxymethyltransferase [K00600; EC 2.1.2.1]
AOT96_30050: serine hydroxymethyltransferase [K00600; EC 2.1.2.1]
AOT96_02515: thymidylate synthase [K00560; EC 2.1.1.45]
AOT96_26090: methionine synthase [K00548; EC 2.1.1.13]

This pathway is Folate transport and metabolism - Rhodococcus sp. 008.
KEGG pathway rhod04981
Class: Organismal Systems > Digestive system
